# Neurotrophin signaling pathway - Myotis davidii (David's myotis)
KEGG pathway myd04722
Organism: Myotis davidii (David's myotis) (Eukaryotes > Animals > Mammals > Chiroptera)
Projected from a reference pathway through KEGG orthologs, so not all of it need apply to this organism.
Class: Organismal Systems > Nervous system

Neurotrophins are a family of trophic factors involved in differentiation and survival of neural cells. The neurotrophin family consists of nerve growth factor (NGF), brain derived neurotrophic factor (BDNF), neurotrophin 3 (NT-3), and neurotrophin 4 (NT-4). Neurotrophins exert their functions through engagement of Trk tyrosine kinase receptors or p75 neurotrophin receptor (p75NTR). Neurotrophin/Trk signaling is regulated by connecting a variety of intracellular signaling cascades, which include MAPK pathway, PI-3 kinase pathway, and PLC pathway, transmitting positive signals like enhanced survival and growth. On the other hand, p75NTR transmits both positive and nagative signals. These signals play an important role for neural development and additional higher-order activities such as learning and memory.

## Interactions and regulation (reference wiring, genes placed by orthology)
  Key: -> activation, -| inhibition, => induced expression, =| repressed expression, --- binding, -+- dissociation, ..> indirect effect, -/- lost interaction, ... state change.
  NGF -> NTRK1; NGFR (binding/association)
  NTRK1 -> KIDINS220; SH2B2; SH2B3/SH2B1; SHC1 group (SHC1, SHC2, SHC3, SHC4); IRS1 (phosphorylation)
  NTRK1 -> FRS2; PLCG1/PLCG2
  NTRK1 --- GRB2; ABL1; MATK
  FRS2 --- CRK/CRKL
  CRK/CRKL --- RAPGEF1
  RAPGEF1 -> RAP1A/RAP1B
  RAP1A/RAP1B -> BRAF
  BRAF -> MAP2K1/MAP2K2
  MAP2K1/MAP2K2 -> MAPK1/MAPK3 (phosphorylation)
  MAPK1/MAPK3 -> RPS6KA1 group (RPS6KA1, RPS6KA2, RPS6KA3, RPS6KA6); RPS6KA5 (phosphorylation)
  MAPK1/MAPK3 -| HRAS/KRAS/NRAS (phosphorylation)
  HRAS/KRAS/NRAS -> RAF1/BRAF; PIK3R1 group (PIK3R1, PIK3R3, PIK3R2, PIK3CA, PIK3CB, PIK3CD)
  HRAS/KRAS/NRAS -> MAP3K3 (indirect effect)
  HRAS/KRAS/NRAS -> MAPK14 group (MAPK14, MAPK13, MAPK12, MAPK11) (phosphorylation, indirect effect)
  MAP3K3 -> MAP2K5 (phosphorylation)
  MAP2K5 -> MAPK7 (phosphorylation)
  MAPK7 -> RPS6KA1 group (phosphorylation)
  RPS6KA1 group -> ATF4 (phosphorylation)
  RPS6KA1 group -| HRAS/KRAS/NRAS (phosphorylation)
  ATF4 => BCL2
  RAF1/BRAF -> MAP2K1/MAP2K2 (phosphorylation)
  MAPK14 group -> MAPKAPK2 (phosphorylation)
  MAPKAPK2 -> ATF4
  PIK3R1 group -> AKT3/AKT2; PDPK1 via Phosphatidylinositol-3,4,5-trisphosphate
  PDPK1 -> AKT3/AKT2
  AKT3/AKT2 -> NFKBIB/NFKBIA/NFKBIE (phosphorylation, indirect effect)
  AKT3/AKT2 -| FOXO3; BAD; GSK3B (phosphorylation)
  FOXO3 => FASLG
  NFKBIB/NFKBIA/NFKBIE -+- NFKB1/RELA
  RPS6KA5 -> ATF4 (phosphorylation)
  KIDINS220 --- CRK/CRKL
  SH2B3/SH2B1 --- GRB2
  GRB2 --- SOS2/SOS1; PTPN11
  PTPN11 --- PIK3R1 group
  SOS2/SOS1 -> HRAS/KRAS/NRAS
  SH2B2 --- GRB2
  IRS1 -> PIK3R1 group
  SHC1 group --- GAB1; GRB2
  GAB1 --- PIK3R1 group
  PLCG1/PLCG2 -> PRKCD via Diacylglycerol
  PLCG1/PLCG2 -> CALM1 group (CALM1, CALML4, CALM2, CALM3, CALML6, CALML3, CALML5, 102764405 [CALM]) via Calcium cation
  CALM1 group -> CAMK2A group (CAMK2A, CAMK2D, CAMK2G, CAMK4)
  CAMK2A group -> ATF4 (indirect effect)
  PRKCD -> MAP2K1/MAP2K2
  NGFR --- ARHGDIB/ARHGDIA/ARHGDIG; PRDM4; MAGED1; TRAF6; ZNF274; RIPK2; IRAK1 group (IRAK1, IRAK2, IRAK3, IRAK4); SORT1
  NGFR -| RHOA
  NGFR -> CDC42; RAC1; BEX3
  NGFR -| PIK3R1 group via N-Acylsphingosine
  ARHGDIB/ARHGDIA/ARHGDIG -> RHOA
  TRAF6 ubiquitinates ZNF274
  TRAF6 -> MAPK8/MAPK9/102775351 [JNK]
  MAPK8/MAPK9/102775351 [JNK] -> JUN/JUNB; TP53
  TP53 -> BAX
  BEX3 --- YWHAE
  RAC1 -> MAP3K1; MAP3K5
  MAP3K5 -> MAP2K7
  MAP2K7 -> MAPK8/MAPK9/102775351 [JNK]
  MAP3K1 -> MAP2K7
  CDC42 -> MAP3K1; MAP3K5
  BDNF -> NTRK2; NGFR (binding/association)
  NTRK2 -> SH2B2; SH2B3/SH2B1; SHC1 group; IRS1 (phosphorylation)
  NTRK2 --- GRB2; ABL1; MATK
  NTRK2 -> PLCG1/PLCG2
  NTF4 -> NTRK2; NGFR (binding/association)
  NTF3 -> NTRK1; NTRK2; NTRK3; NGFR (binding/association)
  NTRK3 -> SH2B2; SH2B3/SH2B1; SHC1 group; IRS1 (phosphorylation)
  NTRK3 --- GRB2; ABL1; MATK
  NTRK3 -> PLCG1/PLCG2
  the complex of IRAK1 group + TRAF6 -> IKBKB (indirect effect)
  IKBKB phosphorylates NFKBIB/NFKBIA/NFKBIE

## Genes
  PIK3CA (102758951): phosphatidylinositol-4,5-bisphosphate 3-kinase catalytic subunit alpha [K00922; EC 2.7.1.153]
  PIK3CB (102764343): phosphatidylinositol-4,5-bisphosphate 3-kinase catalytic subunit beta [K00922; EC 2.7.1.153]
  PIK3CD (102766356): phosphatidylinositol-4,5-bisphosphate 3-kinase catalytic subunit delta [K00922; EC 2.7.1.153]
  PLCG1 (102756475): phospholipase C gamma 1 [K01116; EC 3.1.4.11]
  BAD (102771665): BCL2 associated agonist of cell death [K02158]
  BAX (102761803): BCL2 associated X, apoptosis regulator [K02159]
  BCL2 (102769473): BCL2, apoptosis regulator [K02161]
  CALM1 (102754756): calmodulin 1 [K02183]
  CALML4 (102755062): calmodulin like 4 [K02183]
  CALM2 (102756281): calmodulin 2 [K02183]
  102764405: calmodulin-like [K02183]
  CALM3 (102772033): calmodulin 3 [K02183]
  CALML6 (102772521): calmodulin like 6 [K02183]
  CALML3 (102772812): calmodulin like 3 [K02183]
  CALML5 (102773102): calmodulin like 5 [K02183]
  NFKB1 (102770715): nuclear factor kappa B subunit 1 [K02580]
  NFKBIB (102768871): NFKB inhibitor beta [K02581]
  NGF (102769020): nerve growth factor [K02582]
  NGFR (102774816): nerve growth factor receptor [K02583]
  PIK3R1 (102753036): phosphoinositide-3-kinase regulatory subunit 1 [K02649]
  PIK3R3 (102760468): phosphoinositide-3-kinase regulatory subunit 3 [K02649]
  PIK3R2 (102763670): phosphoinositide-3-kinase regulatory subunit 2 [K02649]
  HRAS (102762537): HRas proto-oncogene, GTPase [K02833]
  GSK3B (102751662): glycogen synthase kinase 3 beta [K03083; EC 2.7.11.26]
  SOS2 (102763262): SOS Ras/Rho guanine nucleotide exchange factor 2 [K03099]
  SOS1 (102768105): SOS Ras/Rac guanine nucleotide exchange factor 1 [K03099]
  TRAF6 (102765934): TNF receptor associated factor 6 [K03175; EC 2.3.2.27]
  NTRK1 (102765751): neurotrophic receptor tyrosine kinase 1 [K03176; EC 2.7.10.1]
  RAP1A (102774675): RAP1A, member of RAS oncogene family [K04353]
  BDNF (102754946): brain derived neurotrophic factor [K04355]
  NTF3 (102770063): neurotrophin 3 [K04356]
  NTRK2 (102755544): neurotrophic receptor tyrosine kinase 2 [K04360; EC 2.7.10.1]
  GRB2 (102754991): growth factor receptor bound protein 2 [K04364]
  BRAF (102760422): B-Raf proto-oncogene, serine/threonine kinase [K04365; EC 2.7.11.1]
  RAF1 (102772748): Raf-1 proto-oncogene, serine/threonine kinase [K04366; EC 2.7.11.1]
  MAP2K1 (102763997): mitogen-activated protein kinase kinase 1 [K04368; EC 2.7.12.2]
  MAP2K2 (102757282): mitogen-activated protein kinase kinase 2 [K04369; EC 2.7.12.2]
  MAPK1 (102769037): mitogen-activated protein kinase 1 [K04371; EC 2.7.11.24]
  MAPK3 (102775211): mitogen-activated protein kinase 3 [K04371; EC 2.7.11.24]
  RPS6KA1 (102757884): ribosomal protein S6 kinase A1 [K04373; EC 2.7.11.1]
  RPS6KA2 (102762494): ribosomal protein S6 kinase A2 [K04373; EC 2.7.11.1]
  RPS6KA3 (102764080): ribosomal protein S6 kinase A3 [K04373; EC 2.7.11.1]
  RPS6KA6 (102767347): ribosomal protein S6 kinase A6 [K04373; EC 2.7.11.1]
  ATF4 (102763654): activating transcription factor 4 [K04374]
  FASLG (102759597): Fas ligand [K04389]
  RAC1 (102759477): ras-related C3 botulinum toxin substrate 1 (rho family, small GTP binding protein Rac1) [K04392]
  CDC42 (102758165): cell division cycle 42 [K04393]
  MAP3K1 (102763786): mitogen-activated protein kinase kinase kinase 1 [K04416; EC 2.7.11.25]
  MAP3K3 (102762787): mitogen-activated protein kinase kinase kinase 3 [K04421; EC 2.7.11.25]
  MAP3K5 (102771311): mitogen-activated protein kinase kinase kinase 5 [K04426; EC 2.7.11.25]
  MAP2K7 (102760954): mitogen-activated protein kinase kinase 7 [K04431; EC 2.7.12.2]
  CRK (102758195): CRK proto-oncogene, adaptor protein [K04438]
  CRKL (102761799): CRK like proto-oncogene, adaptor protein [K04438]
  MAPK8 (102764416): mitogen-activated protein kinase 8 [K04440; EC 2.7.11.24]
  MAPK9 (102772062): mitogen-activated protein kinase 9 [K04440; EC 2.7.11.24]
  102775351: mitogen-activated protein kinase 10 [K04440; EC 2.7.11.24]
  MAPK14 (102755728): mitogen-activated protein kinase 14 [K04441; EC 2.7.11.24]
  MAPK13 (102756012): mitogen-activated protein kinase 13 [K04441; EC 2.7.11.24]
  MAPK12 (102770021): mitogen-activated protein kinase 12 [K04441; EC 2.7.11.24]
  MAPK11 (102770309): mitogen-activated protein kinase 11 [K04441; EC 2.7.11.24]
  MAPKAPK2 (102775090): mitogen-activated protein kinase-activated protein kinase 2 [K04443; EC 2.7.11.1]
  RPS6KA5 (102754112): ribosomal protein S6 kinase A5 [K04445; EC 2.7.11.1]
  JUN (102752693): Jun proto-oncogene, AP-1 transcription factor subunit [K04448]
  JUNB (107183844): JunB proto-oncogene, AP-1 transcription factor subunit [K04448]
  TP53 (102759012): tumor protein p53 [K04451]
  AKT3 (102772266): AKT serine/threonine kinase 3 [K04456; EC 2.7.11.1]
  AKT2 (102773065): AKT serine/threonine kinase 2 [K04456; EC 2.7.11.1]
  MAP2K5 (102756005): mitogen-activated protein kinase kinase 5 [K04463; EC 2.7.12.2]
  MAPK7 (102769984): mitogen-activated protein kinase 7 [K04464; EC 2.7.11.24]
  PSEN1 (102773904): presenilin 1 [K04505; EC 3.4.23.-]
  RHOA (102751353): ras homolog family member A [K04513]
  CAMK2A (102764742): calcium/calmodulin dependent protein kinase II alpha [K04515; EC 2.7.11.17]
  CAMK2D (102765684): calcium/calmodulin dependent protein kinase II delta [K04515; EC 2.7.11.17]
  CAMK2G (102773049): calcium/calmodulin dependent protein kinase II gamma [K04515; EC 2.7.11.17]
  PSEN2 (102772354): presenilin 2 [K04522; EC 3.4.23.-]
  IRAK1 (102765985): interleukin 1 receptor associated kinase 1 [K04730; EC 2.7.11.1]
  IRAK2 (102765283): interleukin 1 receptor associated kinase 2 [K04731; EC 2.7.11.1]
  IRAK3 (102775456): interleukin 1 receptor associated kinase 3 [K04732; EC 2.7.11.1]
  IRAK4 (102754676): interleukin 1 receptor associated kinase 4 [K04733; EC 2.7.11.1]
  NFKBIA (102763089): NFKB inhibitor alpha [K04734]
  RELA (102770704): RELA proto-oncogene, NF-kB subunit [K04735]
  NTRK3 (102761142): neurotrophic receptor tyrosine kinase 3 [K05101; EC 2.7.10.1]
  PLCG2 (102773476): phospholipase C gamma 2 [K05859; EC 3.1.4.11]
  CAMK4 (102761359): calcium/calmodulin dependent protein kinase IV [K05869; EC 2.7.11.17]
  NFKBIE (102774530): NFKB inhibitor epsilon [K05872]
  PRKCD (102760591): protein kinase C delta [K06068; EC 2.7.11.13]
  PDPK1 (102756818): 3-phosphoinositide dependent protein kinase 1 [K06276; EC 2.7.11.1]
  RAPGEF1 (102755223): Rap guanine nucleotide exchange factor 1 [K06277]
  SHC1 (102755241): SHC adaptor protein 1 [K06279]
  ABL1 (102757649): ABL proto-oncogene 1, non-receptor tyrosine kinase [K06619; EC 2.7.10.2]
  YWHAE (102757913): tyrosine 3-monooxygenase/tryptophan 5-monooxygenase activation protein epsilon [K06630]
  SH2B2 (102754109): SH2B adaptor protein 2 [K07193]
  IKBKB (102773824): inhibitor of nuclear factor kappa B kinase subunit beta [K07209; EC 2.7.11.10]
  PTPN11 (102755861): protein tyrosine phosphatase, non-receptor type 11 [K07293; EC 3.1.3.48]
  KRAS (102762284): KRAS proto-oncogene, GTPase [K07827]
  NRAS (102761492): neuroblastoma RAS viral oncogene homolog [K07828]
  RAP1B (102772411): RAP1B, member of RAS oncogene family [K07836]
  RIPK2 (102771269): receptor interacting serine/threonine kinase 2 [K08846; EC 2.7.11.1]
  MATK (102767247): megakaryocyte-associated tyrosine kinase [K08888; EC 2.7.10.2]
  FOXO3 (102751393): forkhead box O3 [K09408]
  GAB1 (102765653): GRB2-associated-binding protein 1 [K09593]
  SORT1 (102759868): sortilin 1 [K12388]
  NTF4 (102766351): neurotrophin 4 [K12457]
  ZNF274 (102774178): zinc finger protein 274 [K12458]
  SH2B3 (102755008): SH2B adaptor protein 1/3 [K12459]
  SH2B1 (102759434): SH2B adaptor protein 1/3 [K12459]
  KIDINS220 (102766535): ankyrin repeat-rich membrane spanning protein [K12460]
  FRS2 (102755760): fibroblast growth factor receptor substrate 2 [K12461]
  ARHGDIB (102762956): Rho GDP-dissociation inhibitor [K12462]
  ARHGDIA (102768381): Rho GDP-dissociation inhibitor [K12462]
  ARHGDIG (102773257): Rho GDP-dissociation inhibitor [K12462]
  PRDM4 (102769425): PR/SET domain 4 [K12463; EC 2.1.1.-]
  MAGED1 (102767390): melanoma-associated antigen D1 [K12464]
  BEX3 (102754186): protein BEX3 [K12465]
  IRS1 (102752666): insulin receptor substrate 1 [K16172]
  SHC2 (102752087): SHC adaptor protein 2 [K17447]
  SHC3 (102772432): SHC adaptor protein 3 [K17448]
  SHC4 (102762219): SHC adaptor protein 4 [K17449]
